Pathway: Cobalamin transport and metabolism - Thalassoglobus polymorphus
KEGG pathway tpol04980
Organism: Thalassoglobus polymorphus (Prokaryotes > Bacteria > Planctomycetota > Thalassoglobus)
Derived from the reference map by orthology, which does not show that the pathway is active here.
Class: Organismal Systems > Digestive system

## Interactions and regulation (reference wiring, genes placed by orthology)
  Key: -> activation, -| inhibition, => induced expression, =| repressed expression, --- binding, -+- dissociation, ..> indirect effect, -/- lost interaction, ... state change.
  Mal48_18530 [MMAB] -> Cob(II)alamin (binding/association)

## Genes
  Mal48_18530: Cob(I)yrinic acid a,c-diamide adenosyltransferase [K00798; EC 2.5.1.17]
  metH (Mal48_02460): Methionine synthase [K00548; EC 2.1.1.13]
